Organism: Olea europaea
Source: MapMan bin assignment (PLAZA 5.0)

Genes assigned to this bin (11):
Oeu006678.1 Oeu017377.1 Oeu017379.1 Oeu019989.1 Oeu021790.1 Oeu027305.1 Oeu036172.1 Oeu041910.1 Oeu054166.1 Oeu061647.1 Oeu063283.1

MapMan bin: Cytoskeleton organisation > microfilament network > actin polymerisation > actin-depolymerizing factor (ADF)
Identifier: 20.2.2.8
Parent bin: Cytoskeleton organisation > microfilament network > actin polymerisation
